# Polycyclic aromatic hydrocarbon degradation - Pacificitalea manganoxidans
KEGG pathway cmag00624
Organism: Pacificitalea manganoxidans (Prokaryotes > Bacteria > Alphaproteobacteria > Pacificitalea)
The steps and any description are KEGG's general ones. This genome's genes are matched to them by orthology.
Class: Metabolism > Xenobiotics biodegradation and metabolism

[Reactions]
  3,4-Dihydroxybenzoate => 3-Carboxy-cis,cis-muconate. 3,4-Dihydroxybenzoate + Oxygen <=> 3-Carboxy-cis,cis-muconate (R01631, EC 1.13.11.3). Catalysed by protocatechuate 3,4-dioxygenase, alpha subunit: CBW24_12420; protocatechuate 3,4-dioxygenase, beta subunit: CBW24_12425.
  Fluorene => Fluoren-9-ol. Fluorene + Oxygen + NADH + H+ <=> Fluoren-9-ol + NAD+ + H2O (R05422, EC 1.14.12.12, 1.14.12.-). Catalysed by naphthalene 1,2-dioxygenase ferredoxin component: CBW24_17265.
  Fluorene => (+)-(3S,4R)-cis-3,4-Dihydroxy-3,4-dihydrofluorene. Fluorene + Oxygen + NADH + H+ <=> (+)-(3S,4R)-cis-3,4-Dihydroxy-3,4-dihydrofluorene + NAD+ (R05423, EC 1.14.12.12). Catalysed by naphthalene 1,2-dioxygenase ferredoxin component: CBW24_17265.
  Anthracene => Anthracene-cis-1,2-dihydrodiol. Anthracene + Oxygen + NADH + H+ <=> Anthracene-cis-1,2-dihydrodiol + NAD+ (R07704, EC 1.14.12.12). Catalysed by naphthalene 1,2-dioxygenase ferredoxin component: CBW24_17265.
  Benzo[a]pyrene => Benzo[a]pyrene-cis-9,10-dihydrodiol. Benzo[a]pyrene + Oxygen + NADH + H+ <=> Benzo[a]pyrene-cis-9,10-dihydrodiol + NAD+ (R09159, EC 1.14.12.12). Catalysed by naphthalene 1,2-dioxygenase ferredoxin component: CBW24_17265.
